Organism: Roseovarius indicus. Proteins placed by automatic annotation (unreviewed entries).

Sub-pathway: N(2)-acetyl-L-ornithine from L-glutamate
Step 1 of 4: amino-acid N-acetyltransferase (EC 2.3.1.1); glutamate N-acetyltransferase (EC 2.3.1.35). Genes: argJ (XM52_00420, A0A0T5PDK5)
  L-glutamate + acetyl-CoA = N-acetyl-L-glutamate + CoA + H(+) [RHEA:24292]
  N(2)-acetyl-L-ornithine + L-glutamate = N-acetyl-L-glutamate + L-ornithine [RHEA:15349]
Step 2 of 4: acetylglutamate kinase (EC 2.7.2.8). Genes: argB (XM52_01490, A0A0T5PE62)
  N-acetyl-L-glutamate + ATP = N-acetyl-L-glutamyl 5-phosphate + ADP [RHEA:14629]
Step 3 of 4: N-acetyl-gamma-glutamyl-phosphate reductase (EC 1.2.1.38). Genes: argC (XM52_13310, A0A0T5P849)
  N-acetyl-L-glutamate 5-semialdehyde + phosphate + NADP(+) = N-acetyl-L-glutamyl 5-phosphate + NADPH + H(+) [RHEA:21588]
Step 4 of 4: acetylornithine transaminase (EC 2.6.1.11). Genes: argD (XM52_17125, A0A0T5P6S7)
  N(2)-acetyl-L-ornithine + 2-oxoglutarate = N-acetyl-L-glutamate 5-semialdehyde + L-glutamate [RHEA:18049]

Sub-pathway: carbamoyl phosphate from bicarbonate
Step 1 of 1: carbamoyl-phosphate synthase (glutamine-hydrolyzing) (EC 6.3.5.5). Genes: carA (XM52_05560, A0A0T5PDC0)
  hydrogencarbonate + L-glutamine + 2 ATP + H2O = carbamoyl phosphate + L-glutamate + 2 ADP + phosphate + 2 H(+) [RHEA:18633]
  L-glutamine + H2O = L-glutamate + NH4(+) [RHEA:15889]
Step 1 of 1: carbamoyl-phosphate synthase (glutamine-hydrolyzing) (EC 6.3.5.5); carbamoyl-phosphate synthase (ammonia) (EC 6.3.4.16). Genes: carB (XM52_20910, A0A0T5P4D8)
  hydrogencarbonate + L-glutamine + 2 ATP + H2O = carbamoyl phosphate + L-glutamate + 2 ADP + phosphate + 2 H(+) [RHEA:18633]
  hydrogencarbonate + NH4(+) + 2 ATP = carbamoyl phosphate + 2 ADP + phosphate + 2 H(+) [RHEA:18029]

Sub-pathway: L-arginine from L-ornithine and carbamoyl phosphate
Step 2 of 3: argininosuccinate synthase (EC 6.3.4.5). Genes: argG (XM52_00270, A0A0T5PG16)
  L-citrulline + L-aspartate + ATP = 2-(N(omega)-L-arginino)succinate + AMP + diphosphate + H(+) [RHEA:10932]
Step 3 of 3: argininosuccinate lyase (EC 4.3.2.1). Genes: argH (XM52_24370, A0A0T5P2N0)
  2-(N(omega)-L-arginino)succinate = fumarate + L-arginine [RHEA:24020]

Pathway: L-arginine biosynthesis (amino-acid biosynthesis) in Roseovarius indicus.
